A KEGG organism pathway
Organism: Trinickia violacea (Prokaryotes > Bacteria > Betaproteobacteria > Trinickia)
Genes are placed on KEGG's reference pathway by orthology. The organism may not use every step.
Only part of this genome's gene assignments is listed here.

Reaction sequence 1
Step 1: L-Aspartate => 4-Phospho-L-aspartate. ATP + L-Aspartate <=> ADP + 4-Phospho-L-aspartate (R00480, EC 2.7.2.4). Catalysed by aspartate kinase: FAZ95_08820.
Step 2: 4-Phospho-L-aspartate => L-Aspartate 4-semialdehyde. L-Aspartate 4-semialdehyde + Orthophosphate + NADP+ <=> 4-Phospho-L-aspartate + NADPH + H+ (R02291, EC 1.2.1.11). Catalysed by aspartate-semialdehyde dehydrogenase: asd (FAZ95_37705).
Step 3: L-Aspartate 4-semialdehyde => (2S,4S)-4-Hydroxy-2,3,4,5-tetrahydrodipicolinate. L-Aspartate 4-semialdehyde + Pyruvate <=> (2S,4S)-4-Hydroxy-2,3,4,5-tetrahydrodipicolinate + H2O (R10147, EC 4.3.3.7). Catalysed by 4-hydroxy-tetrahydrodipicolinate synthase: FAZ95_28505, FAZ95_35285, FAZ95_35390.
Step 4: (2S,4S)-4-Hydroxy-2,3,4,5-tetrahydrodipicolinate => 2,3,4,5-Tetrahydrodipicolinate. 2,3,4,5-Tetrahydrodipicolinate + NAD+ + H2O <=> (2S,4S)-4-Hydroxy-2,3,4,5-tetrahydrodipicolinate + NADH + H+ (R04198, EC 1.17.1.8). Catalysed by 4-hydroxy-tetrahydrodipicolinate reductase: dapB (FAZ95_18875). Alternatively: 2,3,4,5-Tetrahydrodipicolinate + NADP+ + H2O <=> (2S,4S)-4-Hydroxy-2,3,4,5-tetrahydrodipicolinate + NADPH + H+ (R04199, EC 1.17.1.8). Catalysed by 4-hydroxy-tetrahydrodipicolinate reductase: dapB.
Step 5: 2,3,4,5-Tetrahydrodipicolinate => N-Succinyl-2-L-amino-6-oxoheptanedioate. Succinyl-CoA + 2,3,4,5-Tetrahydrodipicolinate + H2O <=> CoA + N-Succinyl-2-L-amino-6-oxoheptanedioate (R04365, EC 2.3.1.117). Catalysed by 2,3,4,5-tetrahydropyridine-2,6-dicarboxylate N-succinyltransferase: dapD (FAZ95_09045).
Step 6: N-Succinyl-2-L-amino-6-oxoheptanedioate <=> N-Succinyl-LL-2,6-diaminoheptanedioate. N-Succinyl-LL-2,6-diaminoheptanedioate + 2-Oxoglutarate <=> N-Succinyl-2-L-amino-6-oxoheptanedioate + L-Glutamate (R04475, EC 2.6.1.17). Catalysed by acetylornithine/N-succinyldiaminopimelate aminotransferase: FAZ95_04505.
Step 7: N-Succinyl-LL-2,6-diaminoheptanedioate => LL-2,6-Diaminoheptanedioate. N-Succinyl-LL-2,6-diaminoheptanedioate + H2O <=> Succinate + LL-2,6-Diaminoheptanedioate (R02734, EC 3.5.1.18). Catalysed by succinyl-diaminopimelate desuccinylase: dapE (FAZ95_09035).
Step 8: LL-2,6-Diaminoheptanedioate <=> meso-2,6-Diaminoheptanedioate (R02735, EC 5.1.1.7). Catalysed by diaminopimelate epimerase: dapF (FAZ95_21110).
Step 9: meso-2,6-Diaminoheptanedioate => L-Lysine. meso-2,6-Diaminoheptanedioate <=> L-Lysine + CO2 (R00451, EC 4.1.1.20). Catalysed by diaminopimelate decarboxylase: lysA (FAZ95_20005).

Further reactions
- 2-Oxoadipate <=> L-2-Aminoadipate. L-2-Aminoadipate + 2-Oxoglutarate <=> 2-Oxoadipate + L-Glutamate (R01939, EC 2.6.1.39). Catalysed by 2-aminoadipate transaminase: FAZ95_05405.
- UDP-N-acetylmuramoyl-L-alanyl-gamma-D-glutamyl-meso-2,6-diaminopimelate => UDP-N-acetylmuramoyl-L-alanyl-D-glutamyl-6-carboxy-L-lysyl-D-alanyl-D-alanine. ATP + UDP-N-acetylmuramoyl-L-alanyl-gamma-D-glutamyl-meso-2,6-diaminopimelate + D-Alanyl-D-alanine <=> ADP + Orthophosphate + UDP-N-acetylmuramoyl-L-alanyl-D-glutamyl-6-carboxy-L-lysyl-D-alanyl-D-alanine (R04617, EC 6.3.2.10). Catalysed by UDP-N-acetylmuramoyl-tripeptide--D-alanyl-D-alanine ligase: murF (FAZ95_19325).
- L-Homoserine <=> L-Aspartate 4-semialdehyde. L-Homoserine + NAD+ <=> L-Aspartate 4-semialdehyde + NADH + H+ (R01773, EC 1.1.1.3). Catalysed by homoserine dehydrogenase: FAZ95_09760.
- L-Homoserine <=> L-Aspartate 4-semialdehyde. L-Homoserine + NADP+ <=> L-Aspartate 4-semialdehyde + NADPH + H+ (R01775, EC 1.1.1.3). Catalysed by homoserine dehydrogenase: FAZ95_09760.

Name of this pathway: Lysine biosynthesis - Trinickia violacea
KEGG pathway tvl00300
Class: Metabolism > Amino acid metabolism

Modules complete in this genome
- Lysine biosynthesis, succinyl-DAP pathway, aspartate => lysine (M00016)
